# Lysine degradation - Gottschalkia acidurici
KEGG pathway cad00310
Organism: Gottschalkia acidurici (Prokaryotes > Bacteria > other Bacillota > Gottschalkia)
The steps and any description are KEGG's general ones. This genome's genes are matched to them by orthology.
Class: Metabolism > Amino acid metabolism

## Reactions
  L-Lysine <=> D-Lysine (R00460, EC 5.1.1.10). Catalysed by amino-acid racemase: Curi_c14470.
  Enzyme N6-(dihydrolipoyl)lysine => Enzyme N6-(lipoyl)lysine. Enzyme N6-(dihydrolipoyl)lysine + NAD+ <=> Enzyme N6-(lipoyl)lysine + NADH + H+ (R07618, EC 1.8.1.4). Catalysed by dihydrolipoyl dehydrogenase: lpd (Curi_c09790).
  4-Trimethylammoniobutanal => 4-Trimethylammoniobutanoate. 4-Trimethylammoniobutanal + NAD+ + H2O <=> 4-Trimethylammoniobutanoate + NADH + H+ (R03283, EC 1.2.1.3). Catalysed by aldehyde dehydrogenase (NAD+): alkH (Curi_c27520).
